# Streptomycin biosynthesis - Thermoanaerobacterium saccharolyticum
KEGG pathway tsh00521
Organism: Thermoanaerobacterium saccharolyticum (Prokaryotes > Bacteria > Clostridia > Thermoanaerobacterium)
Derived from the reference map by orthology, which does not show that the pathway is active here.
Class: Metabolism > Biosynthesis of other secondary metabolites

[Reactions]
- D-Glucose 1-phosphate <=> D-Glucose 6-phosphate (R08639, EC 5.4.2.2). Catalysed by phosphomannomutase / phosphoglucomutase: Tsac_1474.
- D-Glucose => D-Glucose 6-phosphate. ATP + D-Glucose <=> ADP + D-Glucose 6-phosphate (R00299, EC 2.7.1.2). Catalysed by glucokinase: Tsac_2297, Tsac_0634, Tsac_1255.
